# Biosynthesis of enediyne antibiotics - Streptomyces globosus
KEGG pathway sgz01059
Organism: Streptomyces globosus (Prokaryotes > Bacteria > Actinomycetota > Streptomyces)
Genes are placed on KEGG's reference pathway by orthology. The organism may not use every step.
Class: Metabolism > Metabolism of terpenoids and polyketides

[Neocarzinostatin naphthoate moiety biosynthesis, malonyl-CoA => 2-hydroxy-5-methyl-1-naphthoate => 2-hydroxy-7-methoxy-5-methyl-1-naphthoyl-CoA (module M00830, partly present)]
1) Malonyl-CoA => 2-Hydroxy-5-methyl-1-naphthoate. Acetyl-CoA + 5 Malonyl-CoA + 2 NADPH + 2 H+ <=> 2-Hydroxy-5-methyl-1-naphthoate + 6 CoA + 5 CO2 + 3 H2O + 2 NADP+ (R11125, EC 2.3.1.237). Catalysed by neocarzinostatin naphthoate synthase: C0216_12005.
2) 2-Hydroxy-5-methyl-1-naphthoate => 2,7-Dihydroxy-5-methyl-1-naphthoate. 2-Hydroxy-5-methyl-1-naphthoate + 2 Reduced ferredoxin + 2 H+ + Oxygen <=> 2,7-Dihydroxy-5-methyl-1-naphthoate + 2 Oxidized ferredoxin + H2O (R10796, EC 1.14.15.31). Catalysed by 2-hydroxy-5-methyl-1-naphthoate 7-hydroxylase: C0216_11955.
3) 2,7-Dihydroxy-5-methyl-1-naphthoate => 2-Hydroxy-7-methoxy-5-methyl-1-naphthoate. S-Adenosyl-L-methionine + 2,7-Dihydroxy-5-methyl-1-naphthoate <=> S-Adenosyl-L-homocysteine + 2-Hydroxy-7-methoxy-5-methyl-1-naphthoate (R10963, EC 2.1.1.303). Catalysed by 2,7-dihydroxy-5-methyl-1-naphthoate 7-O-methyltransferase: C0216_12105.
4) 2-Hydroxy-7-methoxy-5-methyl-1-naphthoate => 2-Hydroxy-7-methoxy-5-methyl-1-naphthoyl-CoA. Reaction R10771. No gene is listed for this step.

[Further reactions]
* (S)-beta-Tyrosyl-[pcp] => (S)-3-Chloro-beta-tyrosyl-[pcp]. (S)-beta-Tyrosyl-[pcp] + FADH2 + Cl- + Oxygen + H+ <=> (S)-3-Chloro-beta-tyrosyl-[pcp] + FAD + 2 H2O (R11368, EC 1.14.19.-). Catalysed by flavin reductase: C0216_12060.
* (R)-2-Aza-beta-tyrosyl-[pcp] => (R)-2-Aza-3-chloro-beta-tyrosyl-[pcp]. (R)-2-Aza-beta-tyrosyl-[pcp] + FADH2 + Cl- + Oxygen + H+ <=> (R)-2-Aza-3-chloro-beta-tyrosyl-[pcp] + FAD + 2 H2O (R11393, EC 1.14.19.-). Catalysed by flavin reductase: C0216_12060.
* Malonyl-CoA => 3-Hydroxyhexadeca-4,6,8,10,12,14-hexaenoyl-[acp]. 8 Malonyl-CoA + 7 NADPH + 7 H+ + Acyl-carrier protein <=> 3-Hydroxyhexadeca-4,6,8,10,12,14-hexaenoyl-[acp] + 8 CoA + 8 CO2 + 6 H2O + 7 NADP+ (R11435). Catalysed by enediyne polyketide synthase: C0216_12050.
* 3-Hydroxyhexadeca-4,6,8,10,12,14-hexaenoyl-[acp] => 1,3,5,7,9,11,13-Pentadecaheptaene. 3-Hydroxyhexadeca-4,6,8,10,12,14-hexaenoyl-[acp] <=> 1,3,5,7,9,11,13-Pentadecaheptaene + CO2 + Acyl-carrier protein (R11436). Catalysed by enediyne core biosynthesis thioesterase: C0216_12055.
* NDP-2-amino-4-oxo-2,6-dideoxy-D-galactose <=> NDP-2-amino-2,6-dideoxy-D-galactose (R11433). Catalysed by NDP-hexose 4-ketoreductase: C0216_04780.

[Other genes on the map]
* C0216_11975: epoxide hydrolase [K21159]
* C0216_15350: epoxide hydrolase [K21159]
* C0216_12030: enediyne biosynthesis protein [K21160]
* C0216_12035: enediyne biosynthesis protein [K21161]
* C0216_12040: RNA-binding protein [K21162]
* C0216_12045: enediyne biosynthesis protein [K21163]
* C0216_12065: cytochrome P450 [K21164]
* C0216_12080: regulator [K21165]
* C0216_12085: GMC family oxidoreductase [K21166]
* C0216_12095: TIGR03084 family protein [K21167]
* C0216_11950: alpha/beta hydrolase [K21209]

[Modules complete in this genome]
* 9-membered enediyne core biosynthesis, malonyl-CoA => 3-hydroxyhexadeca-4,6,8,10,12,14-hexaenoyl-ACP => 9-membered enediyne core (M00824)
